Organism: Ophiocordyceps camponoti-floridani. Proteins placed by automatic annotation (unreviewed entries).

Other members. Genes: GQ602_006979 (A0A8H4Q0P0)

Pathway: cellulose degradation (glycan metabolism) in Ophiocordyceps camponoti-floridani.
